Nucleotide excision repair - Mycolicibacterium diernhoferi
KEGG pathway mdf03420
Organism: Mycolicibacterium diernhoferi (Prokaryotes > Bacteria > Actinomycetota > Mycolicibacterium)
Genes are placed on KEGG's reference pathway by orthology. The organism may not use every step.
Class: Genetic Information Processing > Replication and repair

## Genes
mfd (K0O62_23255): transcription-repair coupling factor [K03723; EC 5.6.2.4]
K0O62_14250: excinuclease ABC subunit UvrA [K03701]
uvrA (K0O62_17240): excinuclease ABC subunit UvrA [K03701]
uvrB (K0O62_17300): excinuclease ABC subunit B [K03702]
uvrC (K0O62_13470): excinuclease ABC subunit UvrC [K03703]
K0O62_08320: ATP-dependent helicase [K03657; EC 5.6.2.4]
K0O62_08355: ATP-dependent DNA helicase UvrD2 [K03657; EC 5.6.2.4]
pcrA (K0O62_23700): DNA helicase PcrA [K03657; EC 5.6.2.4]
polA (K0O62_17350): DNA polymerase I [K02335; EC 2.7.7.7]
ligA (K0O62_10560): NAD-dependent DNA ligase LigA [K01972; EC 6.5.1.2]
K0O62_24410: DEAD/DEAH box helicase [K10843; EC 5.6.2.4]
